Organism: Thiohalobacter thiocyanaticus. Proteins placed by automatic annotation (unreviewed entries).

Sub-pathway: GMP from XMP (L-Gln route)
Step 1 of 1: GMP synthase (glutamine-hydrolyzing) (EC 6.3.5.2). Genes: guaA (FOKN1_1247, A0A1Z4VPS6), guaA (D6C00_03265, A0A426QH50)
  XMP + L-glutamine + ATP + H2O = GMP + L-glutamate + AMP + diphosphate + 2 H(+) [RHEA:11680]

Pathway: GMP biosynthesis (purine metabolism) in Thiohalobacter thiocyanaticus.
